Magnesium Salicylate NSAID Action Pathway (SMP0124629)

Organism: Homo sapiens
Category: Drug Action

Description:
Magnesium salicylate is an NSAID analgesic used in the symptomatic relief of mild to moderate muscular pain. Magnesium salicylate possesses anti-inflammatory, analgesic and antipyretic activity. It targets the prostaglandin G/H synthase-1 (COX-1) and prostaglandin G/H synthase-2 (COX-2) in the cyclooxygenase pathway. The cyclooxygenase pathway begins in the cytosol with phospholipids being converted into arachidonic acid by the action of phospholipase A2. The rest of the pathway occurs on the endoplasmic reticulum membrane, where prostaglandin G/H synthase 1 & 2 converts arachidonic acid into prostaglandin H2. Prostaglandin H2 can either be converted into thromboxane A2 via thromboxane A synthase, prostacyclin/prostaglandin I2 via prostacyclin synthase or prostaglandin E2 via prostaglandin E synthase. COX-2 is an inducible enzyme, and during inflammation, it is responsible for prostaglandin synthesis. It leads to the formation of prostaglandin E2 which is responsible for contributing to the inflammatory response by activating immune cells and for increasing pain sensation by acting on pain fibers. Magnesium salicylate inhibits the action of COX-1 and COX-2 on the endoplasmic reticulum membrane. This reduces the formation of prostaglandin H2 and therefore, prostaglandin E2 (PGE2). The low concentration of prostaglandin E2 attenuates the effect it has on stimulating immune cells and pain fibers, consequently reducing inflammation and pain. Fever is triggered by inflammatory and infectious diseases. Cytokines are produced in the central nervous system (CNS) during an inflammatory response. These cytokines induce COX-2 production that increases the synthesis of prostaglandin, specifically prostaglandin E2 which adjusts hypothalamic temperature control by increasing heat production. Because magnesium salicylate decreases PGE2 in the CNS, it has an antipyretic effect. Antipyretic effects results in an increased peripheral blood flow, vasodilation, and subsequent heat dissipation.

Reactions among these elements:
1. Arachidonic acid + 2 Oxygen => Prostaglandin G2; catalysed by Prostaglandin G/H synthase 1 (PTGS1), Prostaglandin G/H synthase 2 (PTGS2)
2. Prostaglandin G2 => Prostaglandin H2 + Water; catalysed by Prostaglandin G/H synthase 1 (PTGS1), Prostaglandin G/H synthase 2 (PTGS2)
3. Prostaglandin H2 => Thromboxane A2; catalysed by Thromboxane-A synthase  (TBXAS1)
4. Prostaglandin H2 => Prostaglandin I2; catalysed by Prostacyclin synthase (PTGIS)
5. Prostaglandin H2 => Prostaglandin E2; catalysed by Prostaglandin E synthase (PTGES)
6. Arachidonic acid => Prostaglandin G2; catalysed by Prostaglandin G/H synthase 1 (PTGS1), Prostaglandin G/H synthase 2 (PTGS2)
7. Arachidonic acid => Prostaglandin H2; catalysed by Prostaglandin G/H synthase 1 (PTGS1), Prostaglandin G/H synthase 2 (PTGS2)

Proteins:
Prostaglandin G/H synthase 1 (PTGS1, P23219); Prostaglandin G/H synthase 2 (PTGS2, P35354); Prostaglandin E synthase (PTGES, O14684); Prostacyclin synthase (PTGIS, Q16647); Thromboxane-A synthase (TBXAS1, P24557); Cytosolic phospholipase A2 (PLA2G4A, P47712)

Compounds and other labels in the diagram:
Acceptor; Arachidonic acid; Calcium; Glutathione; Inhibition; Magnesium salicylate; Oxygen; Prostaglandin E2; Prostaglandin G2; Prostaglandin H2; Prostaglandin I2; Prostaglandins; Reduced acceptor; Thromboxane A2; Water

References:
PMID 29126136, PMID 15035793, PMID 15070163, PMID 15106733, PMID 15199473, PMID 15348270, PMID 9305847, PMID 10377395, PMID 10760517, PMID 8185632, PMID 11281454, PMID 11780052, PMID 1714723, PMID 1730669